Organism: Lactuca sativa
Source: MapMan bin assignment (PLAZA 5.0)

Genes assigned to this bin (1):
- Lsat_1_v5_gn_1_116300

MapMan bin: Protein biosynthesis > organelle machinery > plastidial ribosome > small ribosomal subunit proteome > component psRPS8
Identifier: 17.7.2.2.8
Parent bin: Protein biosynthesis > organelle machinery > plastidial ribosome > small ribosomal subunit proteome
